MapMan bin: Redox homeostasis > glutathione-based redox regulation > glutathione degradation > deaminated-glutathione amidase
Species: Sequoiadendron giganteum
Database: MapMan bin assignment (PLAZA 5.0)
Identifier: 10.3.2.3
Parent bin: Redox homeostasis > glutathione-based redox regulation > glutathione degradation

Genes assigned to this bin (1):
- SEGI_21249
